Coenzyme A biosynthesis in Streptococcus massiliensis

Class: Cofactor biosynthesis. Proteins placed by automatic annotation (unreviewed entries).

Sub-pathway: CoA from (R)-pantothenate
Step 1 of 5: pantothenate kinase (EC 2.7.1.33). Genes: coaA (NCTC13765_00417, A0A380KXV4)
  (R)-pantothenate + ATP = (R)-4'-phosphopantothenate + ADP + H(+) [RHEA:16373]
Step 4 of 5: pantetheine-phosphate adenylyltransferase (EC 2.7.7.3). Genes: coaD (NCTC13765_01987, A0A380L111)
  (R)-4'-phosphopantetheine + ATP + H(+) = 3'-dephospho-CoA + diphosphate [RHEA:19801]
Step 5 of 5: dephospho-CoA kinase (EC 2.7.1.24). Genes: coaE (NCTC13765_00645, A0A380KW80)
  3'-dephospho-CoA + ATP = ADP + CoA + H(+) [RHEA:18245]
